Organism: Photorhabdus aegyptia. Proteins placed by automatic annotation (unreviewed entries).

Member: UDP-N-acetylglucosamine--undecaprenyl-phosphate N-acetylglucosaminephosphotransferase (EC 2.7.8.33). Genes: wecA (BA1DRAFT_02612, A0A022PH46)
  di-trans,octa-cis-undecaprenyl phosphate + UDP-N-acetyl-alpha-D-glucosamine = N-acetyl-alpha-D-glucosaminyl-di-trans,octa-cis-undecaprenyl diphosphate + UMP [RHEA:28090]

Pathway: LPS O-antigen biosynthesis (bacterial outer membrane biogenesis) in Photorhabdus aegyptia.
